# Phytohormone action > jasmonic acid > conjugation and degradation

Organism: Oryza brachyantha
Source: MapMan bin assignment (PLAZA 5.0)

Phytohormone action > jasmonic acid > conjugation and degradation > jasmonoyl-amino acid synthetase (JAR1) (2):
- LOC102716971 (jasmonoyl--L-amino acid synthetase GH3.5)
- OB01G17720

Phytohormone action > jasmonic acid > conjugation and degradation > jasmonoyl-amino acid carboxylase (2):
LOC102719621 LOC102721321

Identifier: 11.7.3
Parent bin: Phytohormone action > jasmonic acid
Child terms with annotated genes: Phytohormone action > jasmonic acid > conjugation and degradation > jasmonoyl-amino acid synthetase (JAR1) (2); Phytohormone action > jasmonic acid > conjugation and degradation > jasmonoyl-amino acid carboxylase (2)
